Peptidoglycan biosynthesis - Candidatus Azobacteroides pseudotrichonymphae
KEGG pathway aps00550
Organism: Candidatus Azobacteroides pseudotrichonymphae (Prokaryotes > Bacteria > Bacteroidota > Azobacteroides)
Genes are placed on KEGG's reference pathway by orthology. The organism may not use every step.
Class: Metabolism > Glycan biosynthesis and metabolism

## Reactions
- UDP-N-acetyl-alpha-D-glucosamine => UDP-N-acetyl-3-(1-carboxyvinyl)-D-glucosamine. Phosphoenolpyruvate + UDP-N-acetyl-alpha-D-glucosamine <=> UDP-N-acetyl-3-(1-carboxyvinyl)-D-glucosamine + Orthophosphate (R00660, EC 2.5.1.7). Catalysed by UDP-N-acetylglucosamine 1-carboxyvinyltransferase: CFPG_464.
- UDP-N-acetyl-3-(1-carboxyvinyl)-D-glucosamine => UDP-N-acetylmuramate. UDP-N-acetylmuramate + NAD+ <=> UDP-N-acetyl-3-(1-carboxyvinyl)-D-glucosamine + NADH + H+ (R03191, EC 1.3.1.98). Catalysed by UDP-N-acetylmuramate dehydrogenase: CFPG_486.
- UDP-N-acetylmuramate => UDP-N-acetylmuramoyl-L-alanine. ATP + UDP-N-acetylmuramate + L-Alanine <=> ADP + Orthophosphate + UDP-N-acetylmuramoyl-L-alanine (R03193, EC 6.3.2.8). Catalysed by UDP-N-acetylmuramate--alanine ligase: CFPG_710.
- UDP-N-acetylmuramoyl-L-alanine => UDP-N-acetylmuramoyl-L-alanyl-D-glutamate. ATP + UDP-N-acetylmuramoyl-L-alanine + D-Glutamate <=> ADP + Orthophosphate + UDP-N-acetylmuramoyl-L-alanyl-D-glutamate (R02783, EC 6.3.2.9). Catalysed by UDP-N-acetylmuramoylalanine--D-glutamate ligase: CFPG_476.
- UDP-N-acetylmuramoyl-L-alanyl-gamma-D-glutamyl-L-lysine + D-Alanyl-D-alanine => UDPMurNAc(oyl-L-Ala-D-gamma-Glu-L-Lys-D-Ala-D-Ala). ATP + UDP-N-acetylmuramoyl-L-alanyl-gamma-D-glutamyl-L-lysine + D-Alanyl-D-alanine <=> ADP + Orthophosphate + UDPMurNAc(oyl-L-Ala-D-gamma-Glu-L-Lys-D-Ala-D-Ala) (R04573, EC 6.3.2.10). Catalysed by UDP-N-acetylmuramoyl-tripeptide--D-alanyl-D-alanine ligase: CFPG_064.
- UDPMurNAc(oyl-L-Ala-D-gamma-Glu-L-Lys-D-Ala-D-Ala) + di-trans,poly-cis-Undecaprenyl phosphate => MurAc(oyl-L-Ala-D-gamma-Glu-L-Lys-D-Ala-D-Ala)-diphospho-undecaprenol. UDPMurNAc(oyl-L-Ala-D-gamma-Glu-L-Lys-D-Ala-D-Ala) + di-trans,poly-cis-Undecaprenyl phosphate <=> UMP + MurAc(oyl-L-Ala-D-gamma-Glu-L-Lys-D-Ala-D-Ala)-diphospho-undecaprenol (R05629, EC 2.7.8.13). Catalysed by phospho-N-acetylmuramoyl-pentapeptide-transferase: CFPG_738.
- MurAc(oyl-L-Ala-D-gamma-Glu-L-Lys-D-Ala-D-Ala)-diphospho-undecaprenol => Undecaprenyl-diphospho-N-acetylmuramoyl-(N-acetylglucosamine)-L-alanyl-gamma-D-glutamyl-L-lysyl-D-alanyl-D-alanine. MurAc(oyl-L-Ala-D-gamma-Glu-L-Lys-D-Ala-D-Ala)-diphospho-undecaprenol + UDP-N-acetyl-alpha-D-glucosamine <=> Undecaprenyl-diphospho-N-acetylmuramoyl-(N-acetylglucosamine)-L-alanyl-gamma-D-glutamyl-L-lysyl-D-alanyl-D-alanine + UDP (R05662, EC 2.4.1.227). Catalysed by UDP-N-acetylglucosamine--N-acetylmuramyl-(pentapeptide) pyrophosphoryl-undecaprenol N-acetylglucosamine transferase: CFPG_711.
- UDP-N-acetylmuramoyl-L-alanyl-D-glutamate => UDP-N-acetylmuramoyl-L-alanyl-gamma-D-glutamyl-meso-2,6-diaminopimelate. ATP + UDP-N-acetylmuramoyl-L-alanyl-D-glutamate + meso-2,6-Diaminoheptanedioate <=> ADP + Orthophosphate + UDP-N-acetylmuramoyl-L-alanyl-gamma-D-glutamyl-meso-2,6-diaminopimelate (R02788, EC 6.3.2.13). Catalysed by UDP-N-acetylmuramoyl-L-alanyl-D-glutamate--2,6-diaminopimelate ligase: CFPG_739.
- UDP-N-acetylmuramoyl-L-alanyl-gamma-D-glutamyl-meso-2,6-diaminopimelate + D-Alanyl-D-alanine => UDP-N-acetylmuramoyl-L-alanyl-D-glutamyl-6-carboxy-L-lysyl-D-alanyl-D-alanine. ATP + UDP-N-acetylmuramoyl-L-alanyl-gamma-D-glutamyl-meso-2,6-diaminopimelate + D-Alanyl-D-alanine <=> ADP + Orthophosphate + UDP-N-acetylmuramoyl-L-alanyl-D-glutamyl-6-carboxy-L-lysyl-D-alanyl-D-alanine (R04617, EC 6.3.2.10). Catalysed by UDP-N-acetylmuramoyl-tripeptide--D-alanyl-D-alanine ligase: CFPG_064.
- UDP-N-acetylmuramoyl-L-alanyl-D-glutamyl-6-carboxy-L-lysyl-D-alanyl-D-alanine + di-trans,poly-cis-Undecaprenyl phosphate => Undecaprenyl-diphospho-N-acetylmuramoyl-L-alanyl-D-glutamyl-meso-2,6-diaminopimeloyl-D-alanyl-D-alanine. UDP-N-acetylmuramoyl-L-alanyl-D-glutamyl-6-carboxy-L-lysyl-D-alanyl-D-alanine + di-trans,poly-cis-Undecaprenyl phosphate <=> UMP + Undecaprenyl-diphospho-N-acetylmuramoyl-L-alanyl-D-glutamyl-meso-2,6-diaminopimeloyl-D-alanyl-D-alanine (R05630, EC 2.7.8.13). Catalysed by phospho-N-acetylmuramoyl-pentapeptide-transferase: CFPG_738.
- Undecaprenyl-diphospho-N-acetylmuramoyl-L-alanyl-D-glutamyl-meso-2,6-diaminopimeloyl-D-alanyl-D-alanine => Undecaprenyl-diphospho-N-acetylmuramoyl-(N-acetylglucosamine)-L-alanyl-D-glutamyl-meso-2,6-diaminopimeloyl-D-alanyl-D-alanine. Undecaprenyl-diphospho-N-acetylmuramoyl-L-alanyl-D-glutamyl-meso-2,6-diaminopimeloyl-D-alanyl-D-alanine + UDP-N-acetyl-alpha-D-glucosamine <=> Undecaprenyl-diphospho-N-acetylmuramoyl-(N-acetylglucosamine)-L-alanyl-D-glutamyl-meso-2,6-diaminopimeloyl-D-alanyl-D-alanine + UDP (R05032, EC 2.4.1.227). Catalysed by UDP-N-acetylglucosamine--N-acetylmuramyl-(pentapeptide) pyrophosphoryl-undecaprenol N-acetylglucosamine transferase: CFPG_711.
- UDP-N-acetyl-3-(1-carboxyvinyl)-D-glucosamine => UDP-N-acetylmuramate. UDP-N-acetylmuramate + NADP+ <=> UDP-N-acetyl-3-(1-carboxyvinyl)-D-glucosamine + NADPH + H+ (R03192, EC 1.3.1.98). Catalysed by UDP-N-acetylmuramate dehydrogenase: CFPG_486.
- D-Alanine <=> D-Alanyl-D-alanine. ATP + 2 D-Alanine <=> ADP + Orthophosphate + D-Alanyl-D-alanine (R01150, EC 6.3.2.4). Catalysed by D-alanine-D-alanine ligase: CFPG_116.
- trans,trans-Farnesyl diphosphate => di-trans,poly-cis-Undecaprenyl diphosphate. trans,trans-Farnesyl diphosphate + 8 Isopentenyl diphosphate <=> di-trans,poly-cis-Undecaprenyl diphosphate + 8 Diphosphate (R06447, EC 2.5.1.31). Catalysed by undecaprenyl diphosphate synthase: CFPG_217.

## Other genes on the map
- CFPG_067: penicillin-binding protein 1A [K05366; EC 2.4.99.28, 3.4.16.4]
- CFPG_527: penicillin-binding protein 2 [K05515; EC 3.4.16.4]
- CFPG_740: peptidoglycan synthetase ftsI homolog [K03587; EC 3.4.16.4]
